# Flagellar assembly - Microbacterium sediminis
KEGG pathway msed02040
Organism: Microbacterium sediminis (Prokaryotes > Bacteria > Actinomycetota > Microbacterium)
The steps and any description are KEGG's general ones. This genome's genes are matched to them by orthology.
Class: Cellular Processes > Cell motility

Genes
- fliE (E3O41_04955): flagellar hook-basal body complex protein FliE [K02408]
- fliF (E3O41_04950): flagellar M-ring protein FliF [K02409]
- fliG (E3O41_04945): flagellar motor switch protein FliG [K02410]
- E3O41_04940: hypothetical protein [K02411]
- E3O41_04935: FliI/YscN family ATPase [K02412; EC 7.4.2.8]
- E3O41_04895: hypothetical protein [K02416]
- fliN (E3O41_04890): flagellar motor switch protein FliN [K02417]
- fliO (E3O41_04885): flagellar biosynthetic protein FliO [K02418]
- fliP (E3O41_04880): flagellar type III secretion system pore protein FliP [K02419]
- fliQ (E3O41_04875): flagellar biosynthesis protein FliQ [K02420]
- E3O41_04870: type III secretion protein [K02421]
- flhA (E3O41_04860): flagellar type III secretion system protein FlhA [K02400]
- E3O41_04865: EscU/YscU/HrcU family type III secretion system export apparatus switch protein [K02401]
- flgB (E3O41_04965): flagellar basal body rod protein FlgB [K02387]
- E3O41_04960: flagellar basal-body rod protein FlgC [K02388]
- E3O41_04920: flagellar hook capping protein [K02389]
- E3O41_04915: flagellar hook protein FlgE [K02390]
- flgK (E3O41_05000): flagellar hook-associated protein FlgK [K02396]
- flgL (E3O41_05005): flagellar hook-associated protein 3 [K02397]
- E3O41_04985: flagellin [K02406]
- E3O41_04980: hypothetical protein [K02407]
- fliS (E3O41_04975): flagellar export chaperone FliS [K02422]
- E3O41_04905: motility protein A [K02556]
- E3O41_04900: hypothetical protein [K02557]
- E3O41_08465: RNA polymerase sigma factor [K03086]
- E3O41_04990: sigma-70 family RNA polymerase sigma factor [K02405]
